MAP kinase activation

Organism: Drosophila melanogaster
Source: Reactome R-DME-450294; GO: stress-activated MAPK cascade (GO:0051403)

Inferred computationally, by protein orthology, from the curated human pathway; names of forms and residue numbers follow that pathway's proteins.

Part of: MyD88 cascade initiated on plasma membrane; Toll Like Receptor 3 (TLR3) Cascade; TRAF6 mediated induction of NFkB and MAP kinases upon TLR7/8 or 9 activation; MyD88:MAL(TIRAP) cascade initiated on plasma membrane; TRIF (TICAM1)-mediated TLR4 signaling; Interleukin-17 signaling
Contains the pathways:
- JNK (c-Jun kinases) phosphorylation and activation mediated by activated human TAK1
- MAPK targets/ Nuclear events mediated by MAP kinases
- activated TAK1 mediates p38 MAPK activation

Evidence (PubMed): 19196711, 11242034, 17637696, 11861597

Members (sub-pathways included) (18): Atf-2, Atf3, CrebB, JIL-1, MAPk-Ak2, Mkk4, Mkp3, S6kII, Tak1, Traf6, bsk, kay, lic, p38a, p38b, p38c, pll, rl